Organism: Pseudohoeflea suaedae. Proteins placed by automatic annotation (unreviewed entries).

Sub-pathway: 2-oxobutanoate from L-threonine
Step 1 of 1: threonine ammonia-lyase (EC 4.3.1.19). Genes: ilvA (E2A64_08065, A0A4R5PQV7)
  L-threonine = 2-oxobutanoate + NH4(+) [RHEA:22108]

Sub-pathway: 2-oxobutanoate from pyruvate
Step 1 of 3: (R)-citramalate synthase (EC 2.3.3.21). Genes: E2A64_11355 (A0A4V6PK06)
  pyruvate + acetyl-CoA + H2O = (3R)-citramalate + CoA + H(+) [RHEA:19045]

Sub-pathway: L-isoleucine from 2-oxobutanoate
Step 1 of 4: acetolactate synthase (EC 2.2.1.6). Genes: ilvN (E2A64_16105, A0A4R5PH32), E2A64_16110 (A0A4R5PI58)
  2 pyruvate + H(+) = (2S)-2-acetolactate + CO2 [RHEA:25249]
Step 2 of 4: ketol-acid reductoisomerase (NADP(+)) (EC 1.1.1.86); ketol-acid reductoisomerase [NAD(P)(+)] (EC 1.1.1.383). Genes: ilvC (E2A64_10020, A0A4R5PK50)
  (2R)-2,3-dihydroxy-3-methylbutanoate + NADP(+) = (2S)-2-acetolactate + NADPH + H(+) [RHEA:22068]
  (2R,3R)-2,3-dihydroxy-3-methylpentanoate + NADP(+) = (S)-2-ethyl-2-hydroxy-3-oxobutanoate + NADPH + H(+) [RHEA:13493]
Step 3 of 4: dihydroxy-acid dehydratase (EC 4.2.1.9). Genes: ilvD (E2A64_12680, A0A4R5PKA0)
  (2R,3R)-2,3-dihydroxy-3-methylpentanoate = (S)-3-methyl-2-oxopentanoate + H2O [RHEA:27694]
  (2R)-2,3-dihydroxy-3-methylbutanoate = 3-methyl-2-oxobutanoate + H2O [RHEA:24809]
Step 4 of 4: branched-chain-amino-acid transaminase (EC 2.6.1.42). Genes: ilvE (E2A64_16935, A0A4R5PHP5)
  L-isoleucine + 2-oxoglutarate = (S)-3-methyl-2-oxopentanoate + L-glutamate [RHEA:24801]
  L-leucine + 2-oxoglutarate = 4-methyl-2-oxopentanoate + L-glutamate [RHEA:18321]
  L-valine + 2-oxoglutarate = 3-methyl-2-oxobutanoate + L-glutamate [RHEA:24813]

Pathway: L-isoleucine biosynthesis (amino-acid biosynthesis) in Pseudohoeflea suaedae.
